Glycogen biosynthesis in Dehalogenimonas alkenigignens

Class: Glycan biosynthesis. Proteins placed by automatic annotation (unreviewed entries).

Member: starch synthase (EC 2.4.1.21). Genes: glgA (DEALK_19000, A0A0W0GKG9)
  [(1->4)-alpha-D-glucosyl](n) + ADP-alpha-D-glucose = [(1->4)-alpha-D-glucosyl](n+1) + ADP + H(+) [RHEA:18189]
Other members. Genes: glgB (DEALK_13850, A0A0W0GIZ9)
